One subsystem of Aliivibrio_finisterrensis_MAG_01_testmultiplegenomes (TheMEMOLab/SalmonMicrobialGenomeAtlas_SMGA), a genome-scale metabolic model of Aliivibrio finisterrensis: 3 reactions and 4 genes.
The model file names no subsystems; reactions are grouped by the subsystem or pathway that their identifiers have in BiGG, VMH, KEGG or MetaCyc, so a group may be only a fragment of its pathway.

1. D Fructose 6 phosphate D glyceraldehyde 3 phosphate glycolaldehyde transferase, EC 2.2.1.1
   D-Fructose 6-phosphate + Glyceraldehyde 3-phosphate <-> D-Erythrose 4-phosphate + D-Xylulose 5-phosphate  (cytosol)
   Genes: Aliivibrio_finisterrensis_MAG_01__testmultiplegenomes.RAST.CDS.1039 or Aliivibrio_finisterrensis_MAG_01__testmultiplegenomes.RAST.CDS.938

2. Sedoheptulose 1 7 bisphosphate D glyceraldehyde 3 phosphate lyase, EC 4.1.2.-, 4.1.2.13
   Sedoheptulose 1,7-bisphosphate <-> Dihydroxyacetone phosphate + D-Erythrose 4-phosphate  (cytosol)
   Genes: Aliivibrio_finisterrensis_MAG_01__testmultiplegenomes.RAST.CDS.1042

3. ATP D ribulose 5 phosphate 1 phosphotransferase, EC 2.7.1.19
   ATP + D-Ribulose 5-phosphate -> H+ + ADP + D-Ribulose 1,5-bisphosphate  (cytosol)
   Genes: Aliivibrio_finisterrensis_MAG_01__testmultiplegenomes.RAST.CDS.866

Genes: Aliivibrio_finisterrensis_MAG_01__testmultiplegenomes.RAST.CDS.1039, Aliivibrio_finisterrensis_MAG_01__testmultiplegenomes.RAST.CDS.938, Aliivibrio_finisterrensis_MAG_01__testmultiplegenomes.RAST.CDS.866, Aliivibrio_finisterrensis_MAG_01__testmultiplegenomes.RAST.CDS.1042

Subsystem: Carbon fixation in photosynthetic organisms